Organism: Poecilia reticulata. Proteins placed by automatic annotation (unreviewed entries).

Sub-pathway: UMP from uridine
Step 1 of 1: uridine/cytidine kinase (EC 2.7.1.48). Genes: ENSPREG00000000989.1 (A0A3P9MVF1), ENSPREG00000002307.1 (A0A3P9N133), ENSPREG00000004668.1 (A0A3P9NB13), ENSPREG00000013526.1 (A0A3P9PDV6), ENSPREG00000017907.1 (A0A3P9PXG0)
  uridine + ATP = UMP + ADP + H(+) [RHEA:16825]
  cytidine + ATP = CMP + ADP + H(+) [RHEA:24674]
Step 1 of 1: uridine/cytidine kinase (EC 2.7.1.48). Genes: ENSPREG00000018394.1 (A0A3P9PZN5)
  cytidine + ATP = CMP + ADP + H(+) [RHEA:24674]
  uridine + ATP = UMP + ADP + H(+) [RHEA:16825]

Sub-pathway: uracil from uridine (phosphorylase route)
Step 1 of 1: uridine phosphorylase (EC 2.4.2.3); pyrimidine-nucleoside phosphorylase (EC 2.4.2.2). Genes: ENSPREG00000008378.1 (A0A3P9NRZ5), ENSPREG00000020627.1 (A0A3P9Q8V2)
  uridine + phosphate = alpha-D-ribose 1-phosphate + uracil [RHEA:24388]

Pathway: UMP biosynthesis via salvage pathway (pyrimidine metabolism) in Poecilia reticulata.
